L-leucine biosynthesis in Streptomyces turgidiscabies Car8

Class: Amino-acid biosynthesis. Proteins placed by automatic annotation (unreviewed entries).

Sub-pathway: L-leucine from 3-methyl-2-oxobutanoate
Step 1 of 4: 2-isopropylmalate synthase (EC 2.3.3.13). Genes: leuA (STRTUCAR8_03831, L7FAX4)
  3-methyl-2-oxobutanoate + acetyl-CoA + H2O = (2S)-2-isopropylmalate + CoA + H(+) [RHEA:21524]
Step 2 of 4: 3-isopropylmalate dehydratase (EC 4.2.1.33). Genes: leuC (STRTUCAR8_07802, L7ER09), leuD (STRTUCAR8_07803, L7ERD8)
  (2R,3S)-3-isopropylmalate = (2S)-2-isopropylmalate [RHEA:32287]
Step 3 of 4: 3-isopropylmalate dehydrogenase (EC 1.1.1.85). Genes: leuB (STRTUCAR8_07757, L7FF39)
  (2R,3S)-3-isopropylmalate + NAD(+) = 4-methyl-2-oxopentanoate + CO2 + NADH [RHEA:32271]
Step 4 of 4: branched-chain-amino-acid transaminase (EC 2.6.1.42). Genes: ilvE (STRTUCAR8_07758, L7FFF2)
  L-valine + 2-oxoglutarate = 3-methyl-2-oxobutanoate + L-glutamate [RHEA:24813]
  L-leucine + 2-oxoglutarate = 4-methyl-2-oxopentanoate + L-glutamate [RHEA:18321]
  L-isoleucine + 2-oxoglutarate = (S)-3-methyl-2-oxopentanoate + L-glutamate [RHEA:24801]
